A KEGG organism pathway
Organism: Dermochelys coriacea (leatherback sea turtle) (Eukaryotes > Animals > Reptiles > Testudines)
Projected from a reference pathway through KEGG orthologs, so not all of it need apply to this organism.

Reaction sequence 1:
Step 1: C22970 => C22971. C22970 + H2O <=> C22971 + Hexadecanoic acid (R13398, EC 3.-.-.-). Catalysed by GPI inositol-deacylase: PGAP1 (119863720).
Step 2: C22971 => C22963. C22971 + H2O <=> C22963 + Ethanolamine phosphate (R13399, EC 3.1.-.-). Catalysed by ethanolamine phosphate phosphodiesterase: MPPE1 (119851794).
Step 3: C22963 => C22964. C22963 + H2O <=> C22964 + Unsaturated fatty acid (R13394, EC 3.1.1.-). Catalysed by post-GPI attachment to proteins factor 3: PGAP3 (119848970).
Step 4: C22964 => C22965. C22964 + Stearoyl-CoA <=> C22965 + CoA (R13396, EC 2.3.1.-). Catalysed by post-GPI attachment to proteins factor 2: PGAP2 (119850083).

Reaction sequence 2 (genes listed for only part of it):
Step 1: 1-Phosphatidyl-D-myo-inositol => (GlcNAc)1 (Ino-P)1. UDP-N-acetyl-D-glucosamine + 1-Phosphatidyl-D-myo-inositol <=> UDP + G00143 (R05916, EC 2.4.1.198). Catalysed by phosphatidylinositol N-acetylglucosaminyltransferase subunit A: PIGA (119855694); phosphatidylinositol N-acetylglucosaminyltransferase subunit H: PIGH (119856627); phosphatidylinositol N-acetylglucosaminyltransferase subunit C: PIGC (119860083); phosphatidylinositol N-acetylglucosaminyltransferase subunit Q: PIGQ (119862134); phosphatidylinositol N-acetylglucosaminyltransferase subunit P: PIGP (119849631); dolichol phosphate-mannose biosynthesis regulatory protein: DPM2 (119844361); phosphatidylinositol N-acetylglucosaminyltransferase subunit Y: PIGY (119854726).
Step 2: (GlcNAc)1 (Ino-P)1 => (GlcN)1 (Ino-P)1. G00143 + H2O <=> G00144 + Acetate (R05917, EC 3.5.1.89). Catalysed by N-acetylglucosaminylphosphatidylinositol deacetylase: PIGL (119844867).
Step 3: (GlcN)1 (Ino-P)1 => (GlcN)1 (Ino(acyl)-P)1. Reaction R05918. No gene is listed for this step.
Step 4: (GlcN)1 (Ino(acyl)-P)1 => (GlcN)1 (Ino(acyl)-P)1 (Man)1. Dolichyl phosphate D-mannose + G00145 <=> Dolichyl phosphate + G00146 (R05919, EC 2.4.1.-). Catalysed by GPI mannosyltransferase 1 subunit M: PIGM (119852606); GPI mannosyltransferase 1 subunit X: PIGX (119861588).
Step 5: (GlcN)1 (Ino(acyl)-P)1 (Man)1 <=> (GlcN)1 (Ino(acyl)-P)1 (Man)2. Reaction R12350. No gene is listed for this step.
Step 6: (GlcN)1 (Ino(acyl)-P)1 (Man)2 <=> (GlcN)1 (Ino(acyl)-P)1 (Man)2 (EtN)1 (P)1. G13128 + Phosphatidylethanolamine <=> G00148 + 1,2-Diacyl-sn-glycerol (R12351, EC 2.7.-.-). Catalysed by GPI ethanolamine phosphate transferase 1: PIGN (119851329).
Step 7: (GlcN)1 (Ino(acyl)-P)1 (Man)2 (EtN)1 (P)1 => (GlcN)1 (Ino(acyl)-P)1 (Man)3 (EtN)1 (P)1. Dolichyl phosphate D-mannose + G00148 <=> Dolichyl phosphate + G00149 (R05922, EC 2.4.1.-). Catalysed by GPI mannosyltransferase 3: PIGB (119862060).
Step 8: (GlcN)1 (Ino(acyl)-P)1 (Man)3 (EtN)1 (P)1 => (GlcN)1 (Ino(acyl)-P)1 (Man)3 (EtN)2 (P)2. Phosphatidylethanolamine + G00149 <=> 1,2-Diacyl-sn-glycerol + G13044 (R08107, EC 2.7.-.-). Catalysed by GPI ethanolamine phosphate transferase 2/3 subunit F: PIGF (119852763); GPI ethanolamine phosphate transferase 3 subunit O: PIGO (119855502).
Step 9: (GlcN)1 (Ino(acyl)-P)1 (Man)3 (EtN)2 (P)2 => (GlcN)1 (Ino(acyl)-P)1 (Man)3 (EtN)3 (P)3. Phosphatidylethanolamine + G13044 <=> 1,2-Diacyl-sn-glycerol + G13152 (R12702, EC 2.7.-.-). Catalysed by GPI ethanolamine phosphate transferase 2/3 subunit F: PIGF; ethanolamine phosphate transferase 2 subunit G: PIGG (119855979).

Further reactions:
* (GlcN)1 (Ino-P)1 => 6-(alpha-D-glucosaminyl)-1D-myo-inositol. G00144 + H2O <=> 6-(alpha-D-glucosaminyl)-1D-myo-inositol + Phosphatidate (R06623, EC 3.1.4.50). Catalysed by glycosylphosphatidylinositol phospholipase D: GPLD1 (119852264).
* Dolichyl phosphate D-mannose + (GlcN)1 (Ino(acyl)-P)1 (Man)3 (EtN)1 (P)1 => (GlcN)1 (Ino(acyl)-P)1 (Man)4 (EtN)1 (P)1. Dolichyl phosphate D-mannose + G00149 <=> Dolichyl phosphate + G00140 (R07129, EC 2.4.1.-). Catalysed by GPI mannosyltransferase 4: PIGZ (119861783).
* (GlcN)1 (Ino(acyl)-P)1 (Man)4 (EtN)1 (P)1 + Phosphatidylethanolamine => (GlcN)1 (Ino(acyl)-P)1 (Man)4 (EtN)2 (P)2. Phosphatidylethanolamine + G00140 <=> 1,2-Diacyl-sn-glycerol + G00141 (R05923, EC 2.7.-.-). Catalysed by GPI ethanolamine phosphate transferase 2/3 subunit F: PIGF; GPI ethanolamine phosphate transferase 3 subunit O: PIGO.
* (GlcN)1 (Ino(acyl)-P)1 (Man)4 (EtN)2 (P)2 + Phosphatidylethanolamine => (GlcN)1 (Ino(acyl)-P)1 (Man)4 (EtN)3 (P)3. Phosphatidylethanolamine + G00141 <=> 1,2-Diacyl-sn-glycerol + G00151 (R05924, EC 2.7.-.-). Catalysed by GPI ethanolamine phosphate transferase 2/3 subunit F: PIGF; ethanolamine phosphate transferase 2 subunit G: PIGG.
* C22972 => Hexadecanoic acid + C22966. C22972 + H2O <=> C22966 + Hexadecanoic acid (R12687, EC 3.-.-.-). Catalysed by GPI inositol-deacylase: PGAP1.
* C22966 => C22967. C22966 + H2O <=> C22967 + Unsaturated fatty acid (R13395, EC 3.1.1.-). Catalysed by post-GPI attachment to proteins factor 3: PGAP3.
* (GlcN)1 (Man)3 (EtN)2 (P)2 (protein)1 (Ino-P)1 => (GalNAc)1 (GlcN)1 (Man)3 (EtN)2 (P)2 (protein)1 (Ino-P)1. UDP-N-acetyl-D-galactosamine + G13046 <=> UDP + G13350 (R13390). Catalysed by post-GPI attachment to proteins factor 4: PGAP4 (119855966).
* (GalNAc)1 (GlcN)1 (Man)3 (EtN)2 (P)2 (protein)1 (Ino-P)1 => (Gal)1 (GalNAc)1 (GlcN)1 (Man)3 (EtN)2 (P)2 (protein)1 (Ino-P)1. UDP-D-galactose + G13350 <=> UDP + G13351 (R13391, EC 2.4.1.62). Catalysed by ganglioside galactosyltransferase: B3GALT4 (119842587).

Other genes on the map:
* GPAA1 (119852201): GPI-anchor transamidase subunit GAA1 [K05289]
* PIGK (119860575): GPI-anchor transamidase subunit K [K05290]
* PIGS (119844704): GPI-anchor transamidase subunit S [K05291]
* PIGT (119841997): GPI-anchor transamidase subunit T [K05292]
* PIGU (119842155): GPI-anchor transamidase subunit U [K05293]

The pathway described above: Glycosylphosphatidylinositol (GPI)-anchor biosynthesis - Dermochelys coriacea (leatherback sea turtle)
KEGG pathway dcc00563
Class: Metabolism > Glycan biosynthesis and metabolism

Modules complete in this genome:
* GPI-anchor remodeling (M00983)
